Organism: Hujiaoplasma nucleasis zrk29, genome GCF_013745115.1 (Mycoplasmota); 6 of 10 orthologous groups of one pathway present.

- AcoB, Pyruvate/2-oxoglutarate/acetoin dehydrogenase complex, dehydrogenase (E1) component, beta subunit (COG0022; EC 1.2.4.1): HF295_RS04775 (WP_312031043.1, 324 aa)
- AceF, Pyruvate/2-oxoglutarate dehydrogenase complex, dihydrolipoamide acyltransferase (E2) component (COG0508; EC 2.3.1.12): HF295_RS04780 (WP_312031044.1, 428 aa)
- PorA, Pyruvate:ferredoxin oxidoreductase or related 2-oxoacid:ferredoxin oxidoreductase, alpha subunit (COG0674; EC 1.2.7.1): HF295_RS03105 (WP_312032392.1, 356 aa), HF295_RS04035 (WP_312032576.1, 1180 aa)
- PorB, Pyruvate:ferredoxin oxidoreductase or related 2-oxoacid:ferredoxin oxidoreductase, beta subunit (COG1013; EC 1.2.7.1): HF295_RS03100 (WP_312032391.1, 253 aa), HF295_RS04035 (WP_312032576.1, 1180 aa)
- PorG, Pyruvate:ferredoxin oxidoreductase or related 2-oxoacid:ferredoxin oxidoreductase, gamma subunit (COG1014; EC 1.2.7.1): HF295_RS03095 (WP_312032390.1, 185 aa), HF295_RS04035 (WP_312032576.1, 1180 aa)
- AcoA, TPP-dependent pyruvate or acetoin dehydrogenase subunit alpha (COG1071; EC 1.2.4.1): HF295_RS04770 (WP_312031042.1, 362 aa)
Not found in this genome: PorD (COG1144), PflD (COG1882), AceE (COG2609), PDC1 (COG3961)

Pathway or system: Pyruvate oxidation.
